Photosynthesis > calvin cycle > ribulose-1,5-bisphosphat carboxylase/oxygenase (RuBisCo) activity > RuBisCo heterodimer
Oryza brachyantha, MapMan bin assignment (PLAZA 5.0)

Identifier: 1.2.1.1
Parent bin: Photosynthesis > calvin cycle > ribulose-1,5-bisphosphat carboxylase/oxygenase (RuBisCo) activity
Child terms with annotated genes: Photosynthesis > calvin cycle > ribulose-1,5-bisphosphat carboxylase/oxygenase (RuBisCo) activity > RuBisCo heterodimer > small subunit (3)

Photosynthesis > calvin cycle > ribulose-1,5-bisphosphat carboxylase/oxygenase (RuBisCo) activity > RuBisCo heterodimer > small subunit (3):
LOC102714067, LOC102721219, RBCS
